Sensory perception of sweet, bitter, and umami (glutamate) taste

Organism: Rattus norvegicus
Source: Reactome R-RNO-9717207; GO: sensory perception of taste (GO:0050909)

Inferred computationally, by protein orthology, from the curated human pathway; names of forms and residue numbers follow that pathway's proteins.

Evidence (PubMed): 33030576, 23404938, 32185015, 32416872, 11854532, 28655883, 32607758, 32824721, 19571214, 19571230, 26247011, 11696554, 21232137, 31963712, 25624459

Part of: Sensory perception of taste

Steps, following the curated links (steps without a link are placed after those that make their inputs):

Step 1. I(1,4,5)P3 binds ITPR3 tetramer
Reaction: 4 IP3 [cytosol] + IP3-gated Ca-channel type 3 [endoplasmic reticulum membrane] => IP3-gated Ca-channel type 3 (open) [endoplasmic reticulum membrane]
Where:
  IP3 = 1D-myo-inositol 1,4,5-trisphosphate(6-)
  IP3-gated Ca-channel type 3 = complex of 4 ITPR3
  IP3-gated Ca-channel type 3 (open) = complex of 4 IP3, 4 ITPR3
Evidence (PubMed): 9065781, 30013099, 8288584
Next: step 2

Step 2. ITPR3 transports Ca2+ from the endoplasmic reticulum to the cytosol
Reaction: Ca2+ [endoplasmic reticulum lumen] => Ca2+ [cytosol]
Catalysed by: IP3-gated Ca-channel type 3 (open) [endoplasmic reticulum membrane], intracellularly gated calcium channel activity (active unit: ITPR3)
Evidence (PubMed): 17925404, 30563861

Step 3. Bitter compound binds bitter taste receptor (TAS2R)
Reaction: Ligand of TAS2R (non-orphan) [extracellular region] + TAS2R:GNAT3:GDP:GNB1,3:GNG13 [plasma membrane] => TAS2R:ligand:GNAT3:GDP:GNB1,3:GNG13 [plasma membrane]
Where:
  Ligand of TAS2R (non-orphan) = any of Ligand of TAS2R1, Ligand of TAS2R10, Ligand of TAS2R13, Ligand of TAS2R14, Ligand of TAS2R16, Ligand of TAS2R20, CQ, Ligand of TAS2R30, Ligand of TAS2R31, Ligand of TAS2R38, Ligand of TAS2R39, Ligand of TAS2R4, Ligand of TAS2R40, Chloramphenicol, Ligand of TAS2R43, Ligand of TAS2R46, o-phenanthroline, Ligand of TAS2R50, Ligand of TAS2R7, Ligand of TAS2R8
  Ligand of TAS2R1 = any of DEXM, diphenidol, diphenylthiourea, sodium cyclamate, SCN(-), Amarogentin, Arborescin, Cascarillin, Chloramphenicol, Parthenolide, Picrotoxinin, Thiamine, Yohimbine, cis-isohumulone
  DEXM = dextromethorphan [Guide to Pharmacology:6953]
  diphenylthiourea = N,N'-diphenylthiourea
  sodium cyclamate = Cyclamate
  SCN(-) = thiocyanate
  Thiamine = vitamin B1
  Ligand of TAS2R10 = any of azathioprine, benzoin, CQ, chlorpheniramine, cycloheximide, dapsone, denatonium benzoate, DEXM, diphenidol, famotidine, R-1625, Absynthin, Arborescin, Arglabin, Artemorin, Camphor, Brucine, Caffeine, Cascarillin, Chloramphenicol, coumarin, Cucurbitacin B, Cucurbitacin E, Erythromycin, Papaverine, Parthenolide, Picrotoxinin, Quassin, Quinine, Yohimbine
  CQ = chloroquine [Guide to Pharmacology:5535]
  chlorpheniramine = chlorpheniramine [Guide to Pharmacology:6976]
  denatonium benzoate = denatonium benzoate [PubChem Compound:19518]
  famotidine = famotidine [Guide to Pharmacology:7074]
  R-1625 = haloperidol [Guide to Pharmacology:86]
  Absynthin = absinthin
  Ligand of TAS2R13 = any of denatonium benzoate, diphenidol
  Ligand of TAS2R14 = any of azathioprine, benzamide, benzoin, carisoprodol, chlorhexidine, chlorpheniramine, diphenhydramine, diphenidol, diphenylthiourea, divinylsulfoxide, flufenamic acid, R-1625, p-methoxyphenol, benzoate, Absynthin, Arborescin, Arglabin, Aristolochic acid, Artemorin, Camphor, Caffeine, Cascarillin, coumarin, Cucurbitacin B, Falcarindiol, Noscapine, Papaverine, Parthenolide, Picrotoxinin, Quassin, Quinine, cis-isohumulone, 3,5-dihydroxyanisole
  diphenhydramine = diphenhydramine [Guide to Pharmacology:1224]
  divinylsulfoxide = divinyl sulfoxide [PubChem Compound:14217]
  Aristolochic acid = aristolochic acid A
  3,5-dihydroxyanisole = flamenol
  Ligand of TAS2R16 = any of diphenidol, benzoate, Amygdalin, Arbutin, Helicin, Salicin, Sinigrin
  Arbutin = hydroquinone O-beta-D-glucopyranoside
  Ligand of TAS2R20 = any of cromolyn, diphenidol
  cromolyn = cromoglycate(2-)
  Ligand of TAS2R30 = any of Absynthin, Amarogentin, Andrographolide, Artemorin, Camphor, Cascarillin, Picrotoxinin, Quassin, denatonium benzoate, diphenidol
  Ligand of TAS2R31 = any of Aloin, Aristolochic acid, Parthenolide, Quinine, acesulfame K, diphenidol, famotidine, SACC
  acesulfame K = acesulfame
  SACC = saccharin
  Ligand of TAS2R38 = any of acetylthiourea, caprolactam, chlorpheniramine, dimethyl thioformamide, diphenidol, diphenylthiourea, N-ethylthiourea, N,N'-ethylene thiourea, MTZ, 4(6)-methyl-2-thiouracil, methylthiourea, phenylthiocarbamide, propylthiouracil, sodium cyclamate, SCN(-), Ethylpyrazine, Limonin, Phenethyl isothiocyanate, Sinigrin, Yohimbine, AITC
  acetylthiourea = N-acetylthiourea
  caprolactam = epsilon-caprolactam
  dimethyl thioformamide = dimethylthioformamide [PubChem Compound:69794]
  N,N'-ethylene thiourea = Ethylenethiourea
  MTZ = methimazole
  4(6)-methyl-2-thiouracil = Methylthiouracil
  methylthiourea = N-methylthiourea
  phenylthiocarbamide = N-phenylthiourea
  propylthiouracil = 6-propyl-2-thiouracil
  AITC = allyl isothiocyanate
  Ligand of TAS2R39 = any of Amarogentin, Chloramphenicol, Colchicine, Quinine, Thiamine, paracetamol, azathioprine, CQ, chlorpheniramine, diphenidol, denatonium benzoate
  Ligand of TAS2R4 = any of azathioprine, chlorpheniramine, dapsone, denatonium benzoate, diphenidol, propylthiouracil, Amarogentin, Arborescin, Artemorin, Camphor, Colchicine, Parthenolide, Quassin, Quinine, Yohimbine
  Ligand of TAS2R40 = any of Quinine, chlorpheniramine, dapsone, diphenhydramine, diphenidol, cis-isohumulone
  Ligand of TAS2R43 = any of Aloin, Amarogentin, Arborescin, Arglabin, Aristolochic acid, Caffeine, Chloramphenicol, Falcarindiol, Grosshemin, Helicin, Quinine, acesulfame K, cromolyn, denatonium benzoate, diphenidol, SACC
  Ligand of TAS2R46 = any of Absynthin, Amarogentin, Andrographolide, Arborescin, Arglabin, Artemorin, Brucine, Caffeine, Cascarillin, Chloramphenicol, Cnicin, Colchicine, Crispolide, Grosshemin, Parthenolide, Picrotoxinin, Quassin, Quinine, Strychnine, Tatridin B, Yohimbine, azathioprine, carisoprodol, chlorpheniramine, denatonium benzoate, diphenidol, hydrocortisone, orphenadrine, cortisone
  hydrocortisone = 4,5-dihydrocortisone
  o-phenanthroline = 1,10-phenanthroline
  Ligand of TAS2R50 = any of Amarogentin, Andrographolide
  Ligand of TAS2R7 = any of CQ, chlorpheniramine, cromolyn, diphenidol, Caffeine, Papaverine, Strychnine
  Ligand of TAS2R8 = any of denatonium benzoate, SACC, Chloramphenicol, Parthenolide
  TAS2R:GNAT3:GDP:GNB1,3:GNG13 = complex of GNAT3:GDP:GNB1,3:GNG13, TAS2R (non-orphan)
  GNAT3:GDP:GNB1,3:GNG13 = complex of Ghost homologue of GNG13, GNB1,3, Gnat3:GDP
  GNB1,3 = any of Gnb1, GNB3
  Gnat3:GDP = complex of GDP, Gnat3
  TAS2R (non-orphan) = any of Tas2r119, Homologues of TAS2R10, Tas2r13 (Tas2r121), Tas2r140, Tas2r16 (Tas2r118), Tas2r120(1-309), TAS2R3 (Tas2r137), Homologues of TAS2R30, Homologues of TAS2R31, Tas2r38 (Tas2r138), Tas2r39 (Tas2r139), TAS2R4 (Tas2r108), Tas2r40 (Tas2r144), Tas2r41 (Tas2r126), Homologues of TAS2R19, TAS2R7 (Tas2r130)
  Homologues of TAS2R10 = any of Tas2r105, Tas2r107
  Homologues of TAS2R30 = any of Tas2r136(1-319), Tas2r120(1-319)
  Homologues of TAS2R31 = any of Tas2r136(1-309), Tas2r120(1-309)
  Homologues of TAS2R19 = any of Tas2r136(1-299), Tas2r120(1-299)
  TAS2R:ligand:GNAT3:GDP:GNB1,3:GNG13 = complex of GNAT3:GDP:GNB1,3:GNG13, TAS2R (non-orphan):ligand
  TAS2R (non-orphan):ligand = any of TAS2R10:ligand, TAS2R13:ligand, TAS2R14:ligand, TAS2R16:ligand, TAS2R1:ligand, TAS2R20:ligand, TAS2R30:ligand, TAS2R31:ligand, TAS2R38:ligand, TAS2R39:ligand, TAS2R3:ligand, TAS2R40:ligand, TAS2R41:ligand, TAS2R43:ligand, TAS2R46:ligand, TAS2R4:ligand, TAS2R50:ligand, TAS2R7:ligand
  TAS2R10:ligand = complex of Homologues of TAS2R10, Ligand of TAS2R10
  TAS2R13:ligand = complex of Ligand of TAS2R13, Tas2r13 (Tas2r121)
  TAS2R14:ligand = complex of Ligand of TAS2R14, Tas2r140
  TAS2R16:ligand = complex of Tas2r16 (Tas2r118), Ligand of TAS2R16
  TAS2R1:ligand = complex of Ligand of TAS2R1, Tas2r119
  TAS2R20:ligand = complex of Tas2r120(1-309), Ligand of TAS2R20
  TAS2R30:ligand = complex of Homologues of TAS2R30, Ligand of TAS2R30
  TAS2R31:ligand = complex of Ligand of TAS2R31, Homologues of TAS2R31
  TAS2R38:ligand = complex of Tas2r38 (Tas2r138), Ligand of TAS2R38
  TAS2R39:ligand = complex of Tas2r39 (Tas2r139), Ligand of TAS2R39
  TAS2R3:ligand = complex of CQ, TAS2R3 (Tas2r137)
  TAS2R40:ligand = complex of Ligand of TAS2R40, Tas2r40 (Tas2r144)
  TAS2R41:ligand = complex of Tas2r41 (Tas2r126), Chloramphenicol
  TAS2R43:ligand = complex of Homologues of TAS2R31, Ligand of TAS2R43
  TAS2R46:ligand = complex of Homologues of TAS2R31, Ligand of TAS2R46
  TAS2R4:ligand = complex of TAS2R4 (Tas2r108), Ligand of TAS2R4
  TAS2R50:ligand = complex of Homologues of TAS2R19, Ligand of TAS2R50
  TAS2R7:ligand = complex of Ligand of TAS2R7, TAS2R7 (Tas2r130)
Evidence (PubMed): 23632330, 10761935, 20022913

Step 4. L-Glu or L-Asp and 5' nucleotide bind TAS1R1:TAS1R3:GNAT3:GDP:GNB1,3:GNG13
Reaction: L-Glu,L-Asp [extracellular region] + TAS1R1:TAS1R3:GNAT3:GDP:GNB1,3:GNG13 [plasma membrane] + GMP,IMP [extracellular region] => L-Glu,L-Asp:GMP,IMP:TAS1R1:TAS1R3:GNAT3:GDP:GNB1,3:GNG13 [plasma membrane]
Where:
  L-Glu,L-Asp = any of L-Asp, L-Glu
  L-Asp = L-aspartate(1-)
  L-Glu = L-glutamate(1-)
  TAS1R1:TAS1R3:GNAT3:GDP:GNB1,3:GNG13 = complex of GNAT3:GDP:GNB1,3:GNG13, TAS1R1:TAS1R3
  TAS1R1:TAS1R3 = complex of TAS1R1, TAS1R3
  GMP,IMP = any of GMP, IMP
  GMP = guanosine 5'-monophosphate(2-)
  L-Glu,L-Asp:GMP,IMP:TAS1R1:TAS1R3:GNAT3:GDP:GNB1,3:GNG13 = complex of GNAT3:GDP:GNB1,3:GNG13, TAS1R1:TAS1R3:L-Glu,L-Asp:GMP,IMP
  TAS1R1:TAS1R3:L-Glu,L-Asp:GMP,IMP = complex of L-Glu,L-Asp, GMP,IMP, TAS1R1:TAS1R3
Evidence (PubMed): 24633359, 15353592, 19696921, 19104071, 24214976, 11917125, 21422378, 16495435, 23339178, 19571210, 12869700

Step 5. Sweet compound binds sweet taste receptor (TAS1R2:TAS1R3)
Reaction: TAS1R2:TAS1R3:GNAT3:GDP:GNB1,3:GNG13 [plasma membrane] + Sweet taste compounds [extracellular region] => TAS1R2:TAS1R3:Sweet compound:GNAT3:GDP:GNB1,3:GNG13 [plasma membrane]
Where:
  TAS1R2:TAS1R3:GNAT3:GDP:GNB1,3:GNG13 = complex of GNAT3:GDP:GNB1,3:GNG13, TAS1R2:TAS1R3
  TAS1R2:TAS1R3 = complex of TAS1R2, TAS1R3
  Sweet taste compounds = any of D-Trp, Suc, aspartame, SACC, sodium cyclamate, Glc, Fru, Mal
  D-Trp = D-tryptophan
  Suc = sucrose
  aspartame = aspartame zwitterion
  Glc = D-glucopyranose
  Fru = D-fructose
  Mal = maltose
  TAS1R2:TAS1R3:Sweet compound:GNAT3:GDP:GNB1,3:GNG13 = complex of GNAT3:GDP:GNB1,3:GNG13, TAS1R2:TAS1R3:Sweet taste compounds
  TAS1R2:TAS1R3:Sweet taste compounds = complex of Sweet taste compounds, TAS1R2:TAS1R3
Evidence (PubMed): 26377607, 21795555, 24360415, 11917125, 16495435, 25853419, 19571210, 12869700

Participating genes (22): Gnat3, Gnb1, Gnb3, Itpr3, Tas1r1, Tas1r2, Tas1r3, Tas2r105, Tas2r107, Tas2r108, Tas2r118, Tas2r119, Tas2r120, Tas2r121, Tas2r126, Tas2r130, Tas2r136, Tas2r137, Tas2r138, Tas2r139, Tas2r140, Tas2r144